MapMan bin: Phytohormone action > auxin > perception and signal transduction > transcriptional repressor (IAA/AUX)
Species: Asparagus officinalis
Database: MapMan bin assignment (PLAZA 5.0)
Identifier: 11.2.2.2
Parent bin: Phytohormone action > auxin > perception and signal transduction

Genes assigned to this bin (23):
- evm.TU.AsparagusV1_01.1154.V1.1
- evm.TU.AsparagusV1_01.2153.V1.1
- evm.TU.AsparagusV1_01.284.V1.1
- evm.TU.AsparagusV1_01.459.V1.1
- evm.TU.AsparagusV1_01.717.V1.1
- evm.TU.AsparagusV1_02.2265.V1.1
- evm.TU.AsparagusV1_03.3028.V1.1
- evm.TU.AsparagusV1_03.582.V1.1
- evm.TU.AsparagusV1_05.1898.V1.1
- evm.TU.AsparagusV1_05.2502.V1.1
- evm.TU.AsparagusV1_05.2687.V1.1
- evm.TU.AsparagusV1_06.1943.V1.1
- evm.TU.AsparagusV1_07.1069.V1.1
- evm.TU.AsparagusV1_07.1830.V1.1
- evm.TU.AsparagusV1_07.2576.V1.1
- evm.TU.AsparagusV1_07.3197.V1.1
- evm.TU.AsparagusV1_07.3214.V1.1
- evm.TU.AsparagusV1_08.1571.V1.1
- evm.TU.AsparagusV1_08.2042.V1.1
- evm.TU.AsparagusV1_08.642.V1.1
- evm.TU.AsparagusV1_08.9.V1.1
- evm.TU.AsparagusV1_09.305.V1.1
- evm.TU.AsparagusV1_10.434.V1.1
